L-serine biosynthesis in Brevibacillus fluminis

Class: Amino-acid biosynthesis. Proteins placed by automatic annotation (unreviewed entries).

Sub-pathway: L-serine from 3-phospho-D-glycerate
Step 1 of 3: phosphoglycerate dehydrogenase (EC 1.1.1.95); 2-oxoglutarate reductase (EC 1.1.1.399). Genes: EDM56_25040 (A0A3M8D0I8)
  (2R)-3-phosphoglycerate + NAD(+) = 3-phosphooxypyruvate + NADH + H(+) [RHEA:12641]
  (R)-2-hydroxyglutarate + NAD(+) = 2-oxoglutarate + NADH + H(+) [RHEA:49612]
